TCA cycle II (plants and fungi)

Organism: Dioscorea rotundata
Source: DrotundataCyc enzyme list, placed on PMN pathways by enzyme name (computationally predicted pathway/genome database)

Reactions in order:
1. fumarate + H2O <=> (S)-malate (EC 4.2.1.2; FUMHYDR-RXN)
   enzyme: fumarase C, encoded by DRNTG_14285, DRNTG_15911, DRNTG_17152, DRNTG_02671, DRNTG_06951, DRNTG_06952
   follows step 9
2. (S)-malate + NAD+ <=> oxaloacetate + NADH + H+ (EC 1.1.1.37; MALATE-DEH-RXN)
   enzyme: malate dehydrogenase, encoded by DRNTG_32165, DRNTG_32166, DRNTG_32392, DRNTG_10267, DRNTG_34127, DRNTG_11141, DRNTG_16836, DRNTG_17412, DRNTG_17455, DRNTG_01826, DRNTG_26010, DRNTG_21915, DRNTG_21916, DRNTG_05909, DRNTG_30525, DRNTG_08599
3. acetyl-CoA + H2O + oxaloacetate => citrate + coenzyme A + H+ (EC 2.3.3.3, 2.3.3.16, 2.3.3.1; CITSYN-RXN)
   enzyme: citrate synthase, encoded by DRNTG_11082, DRNTG_01948, DRNTG_01949, DRNTG_01950, DRNTG_01951, DRNTG_01954
4. citrate <=> cis-aconitate + H2O (EC 4.2.1.3; ACONITATEDEHYDR-RXN)
   enzyme: aconitase, encoded by DRNTG_35391, DRNTG_00132, DRNTG_00136, DRNTG_00140, DRNTG_00141, DRNTG_02035, DRNTG_25878, DRNTG_25879, DRNTG_30454, DRNTG_30455
5. cis-aconitate + H2O <=> D-threo-isocitrate (EC 4.2.1.3; ACONITATEHYDR-RXN)
   enzyme: aconitase, encoded by DRNTG_35391, DRNTG_00132, DRNTG_00136, DRNTG_00140, DRNTG_00141, DRNTG_02035, DRNTG_25878, DRNTG_25879, DRNTG_30454, DRNTG_30455
6. NAD+ + D-threo-isocitrate => 2-oxoglutarate + NADH + CO2 (EC 1.1.1.286, 1.1.1.41; ISOCITRATE-DEHYDROGENASE-NAD+-RXN)
   enzyme: isocitrate dehydrogenase, encoded by DRNTG_09103, DRNTG_13867, DRNTG_17355, DRNTG_04165, DRNTG_05102, DRNTG_05666, DRNTG_28537, DRNTG_31149
7. 2-oxoglutarate + coenzyme A + NAD+ => succinyl-CoA + CO2 + NADH (EC 1.2.1.105; 2OXOGLUTARATEDEH-RXN)
   no enzyme is linked to this step in the database
8. succinyl-CoA + ADP + phosphate <=> succinate + coenzyme A + ATP (EC 6.2.1.5; SUCCCOASYN-RXN)
   enzyme: succinyl-CoA synthetase, encoded by DRNTG_11341, DRNTG_17585, DRNTG_03606
9. an electron-transfer quinone + succinate [in] <=> an electron-transfer quinol + fumarate [in] (EC 1.3.5.1; RXN-14971; location: inner membrane (sensu Gram-negative Bacteria))
   enzyme: succinate dehydrogenase, encoded by DRNTG_24506, DRNTG_16942

Genes (51): DRNTG_14285, DRNTG_15911, DRNTG_17152, DRNTG_02671, DRNTG_06951, DRNTG_06952, DRNTG_32165, DRNTG_32166, DRNTG_32392, DRNTG_10267, DRNTG_34127, DRNTG_11141, DRNTG_16836, DRNTG_17412, DRNTG_17455, DRNTG_01826, DRNTG_26010, DRNTG_21915, DRNTG_21916, DRNTG_05909, DRNTG_30525, DRNTG_08599, DRNTG_11082, DRNTG_01948, DRNTG_01949, DRNTG_01950, DRNTG_01951, DRNTG_01954, DRNTG_35391, DRNTG_00132, DRNTG_00136, DRNTG_00140, DRNTG_00141, DRNTG_02035, DRNTG_25878, DRNTG_25879, DRNTG_30454, DRNTG_30455, DRNTG_09103, DRNTG_13867, DRNTG_17355, DRNTG_04165, DRNTG_05102, DRNTG_05666, DRNTG_28537, DRNTG_31149, DRNTG_11341, DRNTG_17585, DRNTG_03606, DRNTG_24506, DRNTG_16942

Identifier: PWY-5690
Synonyms: TCA cycle -- aerobic respiration; tricarboxylic acid cycle; citric acid cycle; Szent-Gyorgyi-Krebs cycle; Krebs cycle
Pathway class: TCA cycle
Part of: superpathway of cytosolic glycolysis (plants), pyruvate dehydrogenase and TCA cycle
Evidence in the reference record: computational

Summary (from the reference record of this pathway):
One of the main differences between the eukaryotic TCA cycle (described in this pathway) and the prokaryotic TCA cycle I (prokaryotic) is that the later contains an alternative route between (S)-malate and oxaloacetate, catalyzed by the enzyme malate:quinone oxidoreductase (EC 1.1.99.16). That enzyme is found in some bacteria, but is absence from most eukaryotes, in which the reaction is catalyzed only by the mitochondrial malate dehydrogenase (EC 1.1.1.37). Another difference concerns the enzyme isocitrate dehydrogenase. Prokaryotes possess only an isocitrate dehydrogenase (NADP-dependent) form, which supports both respiration via the TCA cycle and glutamate biosynthesis for anabolic reactions. Eukaryotes, on the other hand, have two types of the enzyme - NADP-dependent forms (EC 1.1.1.42) and NAD-dependent forms (EC 1.1.1.41). It has been shown that the NADP-dependent enzymes are involved primarily in glutamate biosynthesis, while the NAD-dependent enzymes are involved in respiration [PMID 2198251].
